Organism: Vanilla planifolia. Proteins placed by automatic annotation (unreviewed entries).

Sub-pathway: (S)-malate from isocitrate
Step 1 of 2: isocitrate lyase (EC 4.1.3.1). Genes: HPP92_012326 (A0A835R0Q9)
  D-threo-isocitrate = glyoxylate + succinate [RHEA:13245]
Step 2 of 2: malate synthase (EC 2.3.3.9). Genes: HPP92_023361 (A0A835PV65), HPP92_023371 (A0A835UCS5)
  glyoxylate + acetyl-CoA + H2O = (S)-malate + CoA + H(+) [RHEA:18181]

Not placed at a step:
Other members. Genes: HPP92_012389 (A0A835R2H3), HPP92_012387 (A0A835R3L2), HPP92_012388 (A0A835R4U2), HPP92_012390 (A0A835R7M4)

Pathway: glyoxylate cycle (carbohydrate metabolism) in Vanilla planifolia.
